Organism: Populus trichocarpa
Source: MapMan bin assignment (PLAZA 5.0)

Genes assigned to this bin (3):
- LOC7473437 (2-methyl-6-phytyl-1,4-hydroquinone methyltransferase, chloroplastic)
- LOC7476869 (2-methyl-6-phytyl-1,4-hydroquinone methyltransferase, chloroplastic)
- LOC7480667 (2-methyl-6-phytyl-1,4-hydroquinone methyltransferase, chloroplastic)

MapMan bin: Coenzyme metabolism > prenylquinone biosynthesis > plastoquinone biosynthesis > MSBQ-methyltransferase (APG1)
Identifier: 7.8.4.2
Parent bin: Coenzyme metabolism > prenylquinone biosynthesis > plastoquinone biosynthesis
